GMP biosynthesis via salvage pathway in Aliiroseovarius halocynthiae

Class: Purine metabolism. Proteins placed by automatic annotation (unreviewed entries).

Sub-pathway: GMP from guanine
Step 1 of 1: hypoxanthine phosphoribosyltransferase (EC 2.4.2.8); xanthine phosphoribosyltransferase (EC 2.4.2.22). Genes: gpt (FIL88_07245, A0A545SWJ4)
  GMP + diphosphate = guanine + 5-phospho-alpha-D-ribose 1-diphosphate [RHEA:25424]
  IMP + diphosphate = hypoxanthine + 5-phospho-alpha-D-ribose 1-diphosphate [RHEA:17973]
  XMP + diphosphate = xanthine + 5-phospho-alpha-D-ribose 1-diphosphate [RHEA:10800]
